Organism: Gossypium barbadense. Proteins placed by automatic annotation (unreviewed entries).

Member: tRNA (guanine(46)-N(7))-methyltransferase (EC 2.1.1.33). Genes: ES319_A09G067700v1 (A0A2P5YTC4), ES319_D09G073800v1 (A0A5J5Q091)
  guanosine(46) in tRNA + S-adenosyl-L-methionine = N(7)-methylguanosine(46) in tRNA + S-adenosyl-L-homocysteine [RHEA:42708]
Other members. Genes: ES319_A12G003700v1 (A0A5J5T9T9)

Pathway: N(7)-methylguanine-tRNA biosynthesis (trna modification) in Gossypium barbadense.
